EMBL GEMs Martelella endophytica YC6887: genome-scale metabolic model of Martelella endophytica YC6887
Built automatically with CarveMe from the RefSeq genome (Machado et al. 2018, PMID 30192979).

The model has 1795 reactions, 1254 metabolites and 1023 genes. Metabolites by compartment: cytosol 874, periplasm 204, extracellular space 176.
The model file names no subsystems; reactions are grouped by the subsystem or pathway that their identifiers have in BiGG, VMH, KEGG or MetaCyc, so a group may be only a fragment of its pathway.

Subsystems (reactions, genes):
- Exchange and demand reactions: 178, 0
- Cofactor and Prosthetic Group Biosynthesis: 137, 111
- Transport, Inner Membrane: 134, 126
- Glycerophospholipid metabolism: 121, 21
- Cell Envelope Biosynthesis: 113, 52
- Alternate Carbon Metabolism: 107, 111
- Nucleotide Salvage Pathway: 106, 63
- Transport: 100, 140
- Transport, Outer Membrane Porin: 80, 3
- Membrane Lipid Metabolism: 47, 23
- Inorganic Ion Transport and Metabolism: 40, 53
- Arginine and proline metabolism: 35, 29
- Murein Recycling: 28, 21
- Transport, extracellular: 26, 32
- Oxidative Phosphorylation: 26, 32
- Purine and Pyrimidine Biosynthesis: 25, 27
- Transport, Outer Membrane: 22, 3
- Glycolysis / Gluconeogenesis: 22, 27
- Tyrosine, Tryptophan, and Phenylalanine Metabolism: 19, 21
- Lipopolysaccharide Biosynthesis / Recycling: 19, 14
- Valine, leucine, and isoleucine metabolism: 18, 16
- Lysine metabolism: 16, 8
- Histidine metabolism: 16, 21
- Methionine Metabolism: 15, 12
- Pyruvate metabolism: 13, 17
- Reactions with no subsystem: 13, 14
- Threonine and Lysine Metabolism: 13, 18
- Pentose phosphate pathway: 13, 10
- Folate Metabolism: 12, 9
- Murein Biosynthesis: 11, 6
- Carbohydrates and related molecules: 10, 6
- Aromatic Compounds Degradation, B Ketoadipate pathway: 9, 5
- Citric Acid Cycle: 9, 9
- Cysteine Metabolism: 9, 18
- Amino acids and related molecules: 9, 6
- Glycine and Serine Metabolism: 9, 9
- Alanine and Aspartate Metabolism: 8, 13
- Nucleotides and nucleic acids: 7, 7
- 4 hydroxyphenylacetate catabolism: 6, 5
- Nitrogen metabolism: 6, 9
- Methylglyoxal Metabolism: 6, 11
- Xylan Metabolism: 6, 3
- Anaplerotic Reactions: 6, 7
- Sulfur metabolism: 5, 4
- Aromatic Compound degradation: 5, 1
- Valine, leucine and isoleucine degradation: 5, 3
- Fatty Acid Metabolism: 5, 0
- Central Metabolism: 5, 7
- Glutamate metabolism: 5, 8
- NAD Metabolism: 5, 3
- Tyrosine metabolism: 4, 1
- Lipids: 4, 2
- Vitamins and Cofactor Biosynthesis: 4, 4
- Nucleotides: 4, 3
- Butanoate metabolism: 4, 3
- Glycolysis: 3, 4
- Lysine biosynthesis: 3, 2
- TCA cycle: 3, 4
- Glycerolipid metabolism: 3, 5
- Amino Acid Metabolism: 3, 4
- Membrane bioenergetics: 3, 1
- Pyrimidine catabolism: 3, 3
- Polyprenyl Metabolism: 3, 2
- Fatty acid activation: 3, 1
- Phosphate and sulfur: 3, 0
- Glycine, serine, alanine, and threonine metabolism: 3, 3
- Mannan Metabolism: 3, 1
- Pentose and glucuronate interconversions: 3, 3
- Aromatic Acid Breakdown: 2, 3
- Propanoate metabolism: 2, 2
- Nucleotide Metabolism: 2, 2
- Alternate Carbon and Nitrogen source, Amines and Polyamines Metabolism: 2, 3
- Starch and sucrose metabolism: 2, 4
- Other Amino Acid Metabolism: 2, 4
- Secondary transporters: 2, 1
- Folate biosynthesis: 2, 2
- Riboflavin metabolism: 2, 3
- Fructose and mannose metabolism: 2, 2
- Galactose metabolism: 2, 1
- Glucan Metabolism: 2, 2
- Glyoxylate and dicarboxylate metabolism: 2, 5
- Glyoxylate Metabolism: 2, 3
- Glutathione metabolism: 2, 3
- Mannitol Metabolism: 2, 0
- Biomass and maintenance functions: 2, 2
- Gluconeogenesis: 2, 1
- Respiration: 2, 2
- ATP-driven transport: 2, 8
- Glycogen and sucrose metabolism: 2, 2
- Benzoate degradation: 1, 1
- Urea cycle and metabolism of amino groups: 1, 1
- Purine metabolism (De novo): 1, 2
- IMP Biosynthesis: 1, 2
- Stickland Reaction: 1, 1
- Redox Metabolism: 1, 1
- Ubiquinone Biosynthesis: 1, 1
- Glycine, serine and threonine metabolism: 1, 2
- Cellulose Metabolism: 1, 1
- Pyrimidine metabolism: 1, 1
- Fatty Acid Degradation: 1, 1
- Methane metabolism: 1, 2
- Putative Transporters: 1, 0
- Membrane Metabolism: 1, 0
- Calvin cycle/Pentose phosphate pathway: 1, 1
- Purine metabolism: 1, 1
- Channel-type facilitator: 1, 6
- Laminarine Metabolism: 1, 2
- Terpenoid backbone biosynthesis: 1, 1
- 1 2 Propanediol Catabolism: 1, 1
- Inositol Metabolism: 1, 1
- Other: 1, 0
- Vitamin B6 metabolism: 1, 1
- Raffinose Metabolism: 1, 1
- Alternate Carbon source: 1, 1
- Alanine, aspartate and glutamate metabolism: 1, 1
- Oxidoreduction of electron transfer metabolites: 1, 1
- SUCC transport: 1, 1
- Cofactor and Prosthetic Group Metabolism: 1, 2
- Thiamine metabolism: 1, 1
- Tryptophan metabolism: 1, 2
- UREA CYCLE: 1, 7
- Transport, ABC system: 1, 5
- Aromatic Compounds Degradation, Toluene Pathway: 1, 0

Biomass reaction Biomass reaction: 0.000215957 10-Formyltetrahydrofolate + 0.497466 L-Alanine + 0.000215957 S-Adenosyl-L-methionine + 0.286451 L-Arginine + 0.233442 L-Asparagine + 0.233442 L-Aspartate + 52.4155 ATP + 0.00504062 Calcium + 0.00504062 Chloride + 0.000557809 Coenzyme A + 9.68419e-05 Co2+ + 0.129292 CTP + 0.000686609 Cu2+ + 0.0886878 L-Cysteine + 0.0253397 DATP + 0.0261638 DCTP + 0.0261638 DGTP + 0.0253397 DTTP + 0.000215957 Flavin adenine dinucleotide oxidized + 0.00650293 Fe2+ + 0.00756142 Fe3+ + 0.254849 L-Glutamine + 0.254849 L-Glutamate + 0.59329 Glycine + 0.208303 GTP + 47.0666 H2O + 0.0917461 L-Histidine + 0.281354 L-Isoleucine + 0.189029 Potassium + 0.436303 L-Leucine + 0.332324 L-Lysine + 0.148832 L-Methionine + 0.00840103 Magnesium + 0.000215957 5,10-Methylenetetrahydrofolate + 0.000669178 Mn2+ + 9.68419e-05 Menaquinol 8 + 0.00177318 Nicotinamide adenine dinucleotide + 0.000432883 Nicotinamide adenine dinucleotide phosphate + 0.179414 L-Phenylalanine + 0.214074 L-Proline + 0.000215957 Pyridoxal 5'-phosphate + 0.000215957 Riboflavin + 0.208977 L-Serine + 0.004201 Sulfate + 0.000215957 5,6,7,8-Tetrahydrofolate + 0.000215957 Thiamine diphosphate + 0.245675 L-Threonine + 0.0550478 L-Tryptophan + 0.133541 L-Tyrosine + 0.0968419 Undecaprenyl-diphospho-N-acetylmuramoyl-(N-acetylglucosamine)-L-ala-D-glu-meso-2,6-diaminopimeloyl-D-ala-D-ala + 0.139553 UTP + 0.409798 L-Valine + 0.000330231 Zinc => 52.2462 ADP + 52.2462 H+ + 52.242 Phosphate + 0.749462 Diphosphate